Fatty acid biosynthesis - Clostridium intestinale
KEGG pathway cint00061
Organism: Clostridium intestinale (Prokaryotes > Bacteria > Clostridia > Clostridium)
Projected from a reference pathway through KEGG orthologs, so not all of it need apply to this organism.
Class: Metabolism > Lipid metabolism

[Fatty acid biosynthesis, elongation (module M00083, complete in this genome)]
Step 1: Acetyl-[acyl-carrier protein] + Malonyl-[acyl-carrier protein] => Acetoacetyl-[acp]. Acetyl-[acyl-carrier protein] + Malonyl-[acyl-carrier protein] <=> Acetoacetyl-[acp] + CO2 + Acyl-carrier protein (R04355, EC 2.3.1.179). Catalysed by 3-oxoacyl-[acyl-carrier-protein] synthase II: fabF (HZF06_09285), fabF (HZF06_11085).
Step 2: Acetoacetyl-[acp] <=> (3R)-3-Hydroxybutanoyl-[acyl-carrier protein]. (3R)-3-Hydroxybutanoyl-[acyl-carrier protein] + NADP+ <=> Acetoacetyl-[acp] + NADPH + H+ (R04533, EC 1.1.1.100). Catalysed by 3-oxoacyl-[acyl-carrier protein] reductase: fabG (HZF06_09280), HZF06_15010, HZF06_15600.
Step 3: (3R)-3-Hydroxybutanoyl-[acyl-carrier protein] <=> But-2-enoyl-[acyl-carrier protein]. (3R)-3-Hydroxybutanoyl-[acyl-carrier protein] <=> But-2-enoyl-[acyl-carrier protein] + H2O (R04428, EC 4.2.1.59). Catalysed by 3-hydroxyacyl-[acyl-carrier-protein] dehydratase: fabZ (HZF06_09295).
Step 4: But-2-enoyl-[acyl-carrier protein] <=> Butyryl-[acp]. Butyryl-[acp] + NAD+ <=> But-2-enoyl-[acyl-carrier protein] + NADH + H+ (R04429, EC 1.3.1.9). Catalysed by enoyl-[acyl-carrier protein] reductase / trans-2-enoyl-CoA reductase (NAD+): HZF06_05325.
Step 5: Butyryl-[acp] + Malonyl-[acyl-carrier protein] => 3-Oxohexanoyl-[acp]. Butyryl-[acp] + Malonyl-[acyl-carrier protein] <=> 3-Oxohexanoyl-[acp] + CO2 + Acyl-carrier protein (R04952, EC 2.3.1.179). Catalysed by 3-oxoacyl-[acyl-carrier-protein] synthase II: fabF.
Step 6: 3-Oxohexanoyl-[acp] <=> (3R)-3-Hydroxyhexanoyl-[acyl-carrier protein]. (3R)-3-Hydroxyhexanoyl-[acyl-carrier protein] + NADP+ <=> 3-Oxohexanoyl-[acp] + NADPH + H+ (R04953, EC 1.1.1.100). Catalysed by 3-oxoacyl-[acyl-carrier protein] reductase: fabG, HZF06_15010, HZF06_15600.
Step 7: (3R)-3-Hydroxyhexanoyl-[acyl-carrier protein] <=> trans-Hex-2-enoyl-[acp]. (3R)-3-Hydroxyhexanoyl-[acyl-carrier protein] <=> trans-Hex-2-enoyl-[acp] + H2O (R04954, EC 4.2.1.59). Catalysed by 3-hydroxyacyl-[acyl-carrier-protein] dehydratase: fabZ.
Step 8: trans-Hex-2-enoyl-[acp] <=> Hexanoyl-[acp]. Hexanoyl-[acp] + NAD+ <=> trans-Hex-2-enoyl-[acp] + NADH + H+ (R04955, EC 1.3.1.9). Catalysed by enoyl-[acyl-carrier protein] reductase / trans-2-enoyl-CoA reductase (NAD+): HZF06_05325.
Step 9: Hexanoyl-[acp] + Malonyl-[acyl-carrier protein] => 3-Oxooctanoyl-[acp]. Hexanoyl-[acp] + Malonyl-[acyl-carrier protein] <=> 3-Oxooctanoyl-[acp] + CO2 + Acyl-carrier protein (R04957, EC 2.3.1.179). Catalysed by 3-oxoacyl-[acyl-carrier-protein] synthase II: fabF.
Step 10: 3-Oxooctanoyl-[acp] <=> (3R)-3-Hydroxyoctanoyl-[acyl-carrier protein]. (3R)-3-Hydroxyoctanoyl-[acyl-carrier protein] + NADP+ <=> 3-Oxooctanoyl-[acp] + NADPH + H+ (R04536, EC 1.1.1.100). Catalysed by 3-oxoacyl-[acyl-carrier protein] reductase: fabG, HZF06_15010, HZF06_15600.
Step 11: (3R)-3-Hydroxyoctanoyl-[acyl-carrier protein] <=> trans-Oct-2-enoyl-[acp]. (3R)-3-Hydroxyoctanoyl-[acyl-carrier protein] <=> trans-Oct-2-enoyl-[acp] + H2O (R04537, EC 4.2.1.59). Catalysed by 3-hydroxyacyl-[acyl-carrier-protein] dehydratase: fabZ.
Step 12: trans-Oct-2-enoyl-[acp] <=> Octanoyl-[acp]. Octanoyl-[acp] + NAD+ <=> trans-Oct-2-enoyl-[acp] + NADH + H+ (R04958, EC 1.3.1.9). Catalysed by enoyl-[acyl-carrier protein] reductase / trans-2-enoyl-CoA reductase (NAD+): HZF06_05325.
Step 13: Octanoyl-[acp] + Malonyl-[acyl-carrier protein] => 3-Oxodecanoyl-[acp]. Octanoyl-[acp] + Malonyl-[acyl-carrier protein] <=> 3-Oxodecanoyl-[acp] + CO2 + Acyl-carrier protein (R04960, EC 2.3.1.179). Catalysed by 3-oxoacyl-[acyl-carrier-protein] synthase II: fabF.
Step 14: 3-Oxodecanoyl-[acp] <=> (3R)-3-Hydroxydecanoyl-[acyl-carrier protein]. (3R)-3-Hydroxydecanoyl-[acyl-carrier protein] + NADP+ <=> 3-Oxodecanoyl-[acp] + NADPH (R04534, EC 1.1.1.100). Catalysed by 3-oxoacyl-[acyl-carrier protein] reductase: fabG, HZF06_15010, HZF06_15600.
Step 15: (3R)-3-Hydroxydecanoyl-[acyl-carrier protein] <=> trans-Dec-2-enoyl-[acp]. (3R)-3-Hydroxydecanoyl-[acyl-carrier protein] <=> trans-Dec-2-enoyl-[acp] + H2O (R04535, EC 4.2.1.59). Catalysed by 3-hydroxyacyl-[acyl-carrier-protein] dehydratase: fabZ.
Step 16: trans-Dec-2-enoyl-[acp] <=> Decanoyl-[acp]. Decanoyl-[acp] + NAD+ <=> trans-Dec-2-enoyl-[acp] + NADH + H+ (R04961, EC 1.3.1.9). Catalysed by enoyl-[acyl-carrier protein] reductase / trans-2-enoyl-CoA reductase (NAD+): HZF06_05325.
Step 17: Decanoyl-[acp] + Malonyl-[acyl-carrier protein] => 3-Oxododecanoyl-[acp]. Decanoyl-[acp] + Malonyl-[acyl-carrier protein] <=> 3-Oxododecanoyl-[acp] + CO2 + Acyl-carrier protein (R04963, EC 2.3.1.179). Catalysed by 3-oxoacyl-[acyl-carrier-protein] synthase II: fabF.
Step 18: 3-Oxododecanoyl-[acp] <=> (3R)-3-Hydroxydodecanoyl-[acyl-carrier protein]. (3R)-3-Hydroxydodecanoyl-[acyl-carrier protein] + NADP+ <=> 3-Oxododecanoyl-[acp] + NADPH + H+ (R04964, EC 1.1.1.100). Catalysed by 3-oxoacyl-[acyl-carrier protein] reductase: fabG, HZF06_15010, HZF06_15600.
Step 19: (3R)-3-Hydroxydodecanoyl-[acyl-carrier protein] <=> trans-Dodec-2-enoyl-[acp]. (3R)-3-Hydroxydodecanoyl-[acyl-carrier protein] <=> trans-Dodec-2-enoyl-[acp] + H2O (R04965, EC 4.2.1.59). Catalysed by 3-hydroxyacyl-[acyl-carrier-protein] dehydratase: fabZ.
Step 20: trans-Dodec-2-enoyl-[acp] <=> Dodecanoyl-[acyl-carrier protein]. Dodecanoyl-[acyl-carrier protein] + NAD+ <=> trans-Dodec-2-enoyl-[acp] + NADH + H+ (R04724, EC 1.3.1.9). Catalysed by enoyl-[acyl-carrier protein] reductase / trans-2-enoyl-CoA reductase (NAD+): HZF06_05325.
Step 21: Dodecanoyl-[acyl-carrier protein] + Malonyl-[acyl-carrier protein] => 3-Oxotetradecanoyl-[acp]. Dodecanoyl-[acyl-carrier protein] + Malonyl-[acyl-carrier protein] <=> 3-Oxotetradecanoyl-[acp] + CO2 + Acyl-carrier protein (R04726, EC 2.3.1.179). Catalysed by 3-oxoacyl-[acyl-carrier-protein] synthase II: fabF.
Step 22: 3-Oxotetradecanoyl-[acp] <=> (3R)-3-Hydroxytetradecanoyl-[acyl-carrier protein]. (3R)-3-Hydroxytetradecanoyl-[acyl-carrier protein] + NADP+ <=> 3-Oxotetradecanoyl-[acp] + NADPH + H+ (R04566, EC 1.1.1.100). Catalysed by 3-oxoacyl-[acyl-carrier protein] reductase: fabG, HZF06_15010, HZF06_15600.
Step 23: (3R)-3-Hydroxytetradecanoyl-[acyl-carrier protein] <=> trans-Tetradec-2-enoyl-[acp]. (3R)-3-Hydroxytetradecanoyl-[acyl-carrier protein] <=> trans-Tetradec-2-enoyl-[acp] + H2O (R04568, EC 4.2.1.59). Catalysed by 3-hydroxyacyl-[acyl-carrier-protein] dehydratase: fabZ.
Step 24: trans-Tetradec-2-enoyl-[acp] <=> Tetradecanoyl-[acp]. Tetradecanoyl-[acp] + NAD+ <=> trans-Tetradec-2-enoyl-[acp] + NADH + H+ (R04966, EC 1.3.1.9). Catalysed by enoyl-[acyl-carrier protein] reductase / trans-2-enoyl-CoA reductase (NAD+): HZF06_05325.
Step 25: Tetradecanoyl-[acp] + Malonyl-[acyl-carrier protein] => 3-Oxohexadecanoyl-[acp]. Tetradecanoyl-[acp] + Malonyl-[acyl-carrier protein] <=> 3-Oxohexadecanoyl-[acp] + CO2 + Acyl-carrier protein (R04968, EC 2.3.1.179). Catalysed by 3-oxoacyl-[acyl-carrier-protein] synthase II: fabF.
Step 26: 3-Oxohexadecanoyl-[acp] <=> (3R)-3-Hydroxypalmitoyl-[acyl-carrier protein]. (3R)-3-Hydroxypalmitoyl-[acyl-carrier protein] + NADP+ <=> 3-Oxohexadecanoyl-[acp] + NADPH + H+ (R04543, EC 1.1.1.100). Catalysed by 3-oxoacyl-[acyl-carrier protein] reductase: fabG, HZF06_15010, HZF06_15600.
Step 27: (3R)-3-Hydroxypalmitoyl-[acyl-carrier protein] <=> trans-Hexadec-2-enoyl-[acp]. (3R)-3-Hydroxypalmitoyl-[acyl-carrier protein] <=> trans-Hexadec-2-enoyl-[acp] + H2O (R04544, EC 4.2.1.59). Catalysed by 3-hydroxyacyl-[acyl-carrier-protein] dehydratase: fabZ.
Step 28: trans-Hexadec-2-enoyl-[acp] <=> Hexadecanoyl-[acp]. Hexadecanoyl-[acp] + NAD+ <=> trans-Hexadec-2-enoyl-[acp] + NADH + H+ (R04969, EC 1.3.1.9). Catalysed by enoyl-[acyl-carrier protein] reductase / trans-2-enoyl-CoA reductase (NAD+): HZF06_05325.

[Fatty acid biosynthesis, initiation (module M00082, complete in this genome)]
Step 1: Acetyl-CoA <=> Malonyl-CoA. ATP + Acetyl-CoA + HCO3- <=> ADP + Orthophosphate + Malonyl-CoA (R00742, EC 6.4.1.2). Catalysed by acetyl-CoA carboxylase, biotin carboxylase subunit: HZF06_09300; acetyl-CoA carboxylase carboxyl transferase subunit alpha: HZF06_09310; acetyl-CoA carboxylase carboxyl transferase subunit beta: HZF06_09305; acetyl-CoA carboxylase biotin carboxyl carrier protein: accB (HZF06_09290).
Step 2: Malonyl-CoA => Malonyl-[acyl-carrier protein]. Malonyl-CoA + Acyl-carrier protein <=> CoA + Malonyl-[acyl-carrier protein] (R01626, EC 2.3.1.39). Catalysed by [acyl-carrier-protein] S-malonyltransferase: fabD (HZF06_09275).
Step 3: From the substrate of step 1: Acetyl-CoA => Acetyl-[acyl-carrier protein]. Reaction R01624. No gene is listed for this step.
Step 4: Acetyl-[acyl-carrier protein] + Malonyl-[acyl-carrier protein] => Acetoacetyl-[acp]. Reaction R04355 (fabF), as in step 1 of module M00083.
- Alternative to steps 3-4: Acetyl-CoA + Malonyl-[acyl-carrier protein] => Acetoacetyl-[acp]. Acetyl-CoA + Malonyl-[acyl-carrier protein] <=> Acetoacetyl-[acp] + CoA + CO2 (R10707, EC 2.3.1.180). Catalysed by 3-oxoacyl-[acyl-carrier-protein] synthase III: HZF06_08805, HZF06_09265, HZF06_12450, HZF06_20670.

[Further reactions]
- Acyl-[acyl-carrier protein] + Malonyl-[acyl-carrier protein] => 3-Oxoacyl-[acyl-carrier protein]. Acyl-[acyl-carrier protein] + Malonyl-[acyl-carrier protein] <=> 3-Oxoacyl-[acyl-carrier protein] + CO2 + Acyl-carrier protein (R02768, EC 2.3.1.179). Catalysed by 3-oxoacyl-[acyl-carrier-protein] synthase II: fabF.
- 3-Oxoacyl-[acyl-carrier protein] <=> (3R)-3-Hydroxyacyl-[acyl-carrier protein]. (3R)-3-Hydroxyacyl-[acyl-carrier protein] + NADP+ <=> 3-Oxoacyl-[acyl-carrier protein] + NADPH + H+ (R02767, EC 1.1.1.100). Catalysed by 3-oxoacyl-[acyl-carrier protein] reductase: fabG, HZF06_15010, HZF06_15600.
- (3R)-3-Hydroxyacyl-[acyl-carrier protein] <=> trans-2,3-Dehydroacyl-[acyl-carrier protein]. (3R)-3-Hydroxyacyl-[acyl-carrier protein] <=> trans-2,3-Dehydroacyl-[acyl-carrier protein] + H2O (R10208, EC 4.2.1.59). Catalysed by 3-hydroxyacyl-[acyl-carrier-protein] dehydratase: fabZ.
- trans-2,3-Dehydroacyl-[acyl-carrier protein] <=> Acyl-[acyl-carrier protein]. Acyl-[acyl-carrier protein] + NAD+ <=> trans-2,3-Dehydroacyl-[acyl-carrier protein] + NADH + H+ (R01403, EC 1.3.1.9). Catalysed by enoyl-[acyl-carrier protein] reductase / trans-2-enoyl-CoA reductase (NAD+): HZF06_05325.
- Hexadecanoyl-[acp] + Malonyl-[acyl-carrier protein] => 3-Oxostearoyl-[acp]. Hexadecanoyl-[acp] + Malonyl-[acyl-carrier protein] <=> 3-Oxostearoyl-[acp] + Acyl-carrier protein + CO2 (R07762, EC 2.3.1.179). Catalysed by 3-oxoacyl-[acyl-carrier-protein] synthase II: fabF.
- 3-Oxostearoyl-[acp] <=> (3R)-3-Hydroxyoctadecanoyl-[acyl-carrier protein]. 3-Oxostearoyl-[acp] + NADPH + H+ <=> (3R)-3-Hydroxyoctadecanoyl-[acyl-carrier protein] + NADP+ (R07763, EC 1.1.1.100). Catalysed by 3-oxoacyl-[acyl-carrier protein] reductase: fabG, HZF06_15010, HZF06_15600.
- (3R)-3-Hydroxyoctadecanoyl-[acyl-carrier protein] <=> (2E)-Octadecenoyl-[acp]. (3R)-3-Hydroxyoctadecanoyl-[acyl-carrier protein] <=> (2E)-Octadecenoyl-[acp] + H2O (R07764, EC 2.3.1.-, 4.2.1.-). Catalysed by 3-hydroxyacyl-[acyl-carrier-protein] dehydratase: fabZ.

[Compounds on the reference map, across all species]
Acetyl-CoA; Malonyl-CoA; Palmitoyl-CoA; Acyl-[acyl-carrier protein]; Acyl-carrier protein; Hexadecanoic acid; Malonate; Long-chain fatty acid; 3-Oxoacyl-[acyl-carrier protein]; trans-2,3-Dehydroacyl-[acyl-carrier protein]; (9Z)-Octadecenoic acid; Oleoyl-[acyl-carrier protein]; Malonyl-[acyl-carrier protein]; (3R)-3-Hydroxyacyl-[acyl-carrier protein]; Octadecanoic acid; Decanoic acid; Dodecanoic acid; Long-chain acyl-CoA; Acetyl-[acyl-carrier protein]; Octadecanoyl-[acyl-carrier protein]; cis-Dec-3-enoyl-[acp]; But-2-enoyl-[acyl-carrier protein]; (3R)-3-Hydroxybutanoyl-[acyl-carrier protein]; (3R)-3-Hydroxydecanoyl-[acyl-carrier protein]; (3R)-3-Hydroxyoctanoyl-[acyl-carrier protein]; (3R)-3-Hydroxypalmitoyl-[acyl-carrier protein]; (3R)-3-Hydroxytetradecanoyl-[acyl-carrier protein]; Dodecanoyl-[acyl-carrier protein]; Acetoacetyl-[acp]; Butyryl-[acp]; 3-Oxohexanoyl-[acp]; (3R)-3-Hydroxyhexanoyl-[acyl-carrier protein]; trans-Hex-2-enoyl-[acp]; Hexanoyl-[acp]; 3-Oxooctanoyl-[acp]; trans-Oct-2-enoyl-[acp]; Octanoyl-[acp]; 3-Oxodecanoyl-[acp]; trans-Dec-2-enoyl-[acp]; Decanoyl-[acp]; 3-Oxododecanoyl-[acp]; (3R)-3-Hydroxydodecanoyl-[acyl-carrier protein]; trans-Dodec-2-enoyl-[acp]; 3-Oxotetradecanoyl-[acp]; trans-Tetradec-2-enoyl-[acp]; Tetradecanoyl-[acp]; 3-Oxohexadecanoyl-[acp]; trans-Hexadec-2-enoyl-[acp]; Hexadecanoyl-[acp]; Octanoic acid; Tetradecanoic acid; (9Z)-Hexadecenoic acid; 3-Oxostearoyl-[acp]; (3R)-3-Hydroxyoctadecanoyl-[acyl-carrier protein]; (2E)-Octadecenoyl-[acp]; Hexadecenoyl-[acyl-carrier protein]; Long-chain acyl-[acyl-carrier protein]; n-7 Unsaturated acyl-[acyl-carrier protein]

[Modules complete in this genome]
- Fatty acid biosynthesis, initiation (M00082)
- Fatty acid biosynthesis, elongation (M00083)

[Related pathways]
- Citrate cycle (TCA cycle); Fatty acid degradation; beta-Alanine metabolism; Glycerolipid metabolism; Glycerophospholipid metabolism; Pyruvate metabolism
